# Ribosome - Wolffia australiana
KEGG pathway wau03010
Organism: Wolffia australiana (Eukaryotes > Plants > Monocots > Alismatales)
The steps and any description are KEGG's general ones. This genome's genes are matched to them by orthology.
Only part of this genome's gene assignments is listed here.
Class: Genetic Information Processing > Translation

Genes
MRPL11 (144705166): large subunit ribosomal protein L11 [K02867]
LOC144702908 (144702908): large subunit ribosomal protein L11e [K02868]
LOC144711914 (144711914): large subunit ribosomal protein L12e [K02870]
rpl14 (11030594): large subunit ribosomal protein L14 [K02874]
LOC144701749 (144701749): large subunit ribosomal protein L15e [K02877]
LOC144713424 (144713424): large subunit ribosomal protein L15e [K02877]
LOC144700182 (144700182): large subunit ribosomal protein L18Ae [K02882]
LOC144711761 (144711761): large subunit ribosomal protein L18Ae [K02882]
rpl23 (11030621): ribosomal protein L23 [K02892]
LOC144700941 (144700941): large subunit ribosomal protein L24 [K02895]
RPL24 (144707632): large subunit ribosomal protein L24 [K02895]
LOC144703180 (144703180): large subunit ribosomal protein L26e [K02898]
LOC144700681 (144700681): large subunit ribosomal protein L27e [K02901]
LOC144709222 (144709222): large subunit ribosomal protein L27e [K02901]
LOC144713722 (144713722): large subunit ribosomal protein L31e [K02910]
rpl33 (11030580): large subunit ribosomal protein L33 [K02913]
LOC144704895 (144704895): large subunit ribosomal protein L33 [K02913]
rpl36 (11030592): large subunit ribosomal protein L36 [K02919]
LOC144705820 (144705820): ubiquitin-large subunit ribosomal protein L40e [K02927]
LOC144715261 (144715261): large subunit ribosomal protein LP1 [K02942]
LOC144716971 (144716971): large subunit ribosomal protein LP1 [K02942]
rps19 (11030598): small subunit ribosomal protein S19 [K02965]
rps2 (11030531): small subunit ribosomal protein S2 [K02967]
LOC144700605 (144700605): small subunit ribosomal protein S24e [K02974]
LOC144701230 (144701230): ubiquitin-small subunit ribosomal protein S27Ae [K02977]
LOC144703830 (144703830): ubiquitin-small subunit ribosomal protein S27Ae [K02977]
LOC144707028 (144707028): ubiquitin-small subunit ribosomal protein S27Ae [K02977]
LOC144708037 (144708037): ubiquitin-small subunit ribosomal protein S27Ae [K02977]
LOC144704562 (144704562): small subunit ribosomal protein S27e [K02978]
LOC144716262 (144716262): small subunit ribosomal protein S27e [K02978]
LOC144701968 (144701968): small subunit ribosomal protein S28e [K02979]
LOC144710378 (144710378): small subunit ribosomal protein S28e [K02979]
LOC144706384 (144706384): small subunit ribosomal protein S29e [K02980]
LOC144706629 (144706629): small subunit ribosomal protein S29e [K02980]
LOC144707033 (144707033): small subunit ribosomal protein S29e [K02980]
LOC144707450 (144707450): small subunit ribosomal protein S3Ae [K02984]
LOC144707475 (144707475): small subunit ribosomal protein S3Ae [K02984]
LOC144701810 (144701810): small subunit ribosomal protein S6e [K02991]
rps7 (11030606): small subunit ribosomal protein S7 [K02992]
rps7 (11030637): small subunit ribosomal protein S7 [K02992]
rps8 (11030593): small subunit ribosomal protein S8 [K02994]
LOC144705782 (144705782): small subunit ribosomal protein S8e [K02995]
LOC144711831 (144711831): small subunit ribosomal protein S8e [K02995]
LOC144700827 (144700827): guanine nucleotide-binding protein subunit beta-2-like 1 protein [K14753]
LOC144704784 (144704784): small subunit ribosomal protein S33 [K17411]
LOC144716028 (144716028): large subunit ribosomal protein L43 [K17424]
